Organism: Beta vulgaris subsp. vulgaris
Source: MapMan bin assignment (MapMan store resource 534)

Genes assigned to this bin (1):
- bv9_219130_pnip

MapMan bin: Phytohormone action > abscisic acid > biosynthesis > xanthoxin oxidase molybdopterin sulfurase (ABA3)
Identifier: 11.1.1.6
Parent bin: Phytohormone action > abscisic acid > biosynthesis
